# Arginine biosynthesis - Clostridium kluyveri DSM 555
KEGG pathway ckl00220
Organism: Clostridium kluyveri DSM 555 (Prokaryotes > Bacteria > Clostridia > Clostridium)
Projected from a reference pathway through KEGG orthologs, so not all of it need apply to this organism.
Class: Metabolism > Amino acid metabolism

Ornithine biosynthesis, glutamate => ornithine (module M00028, complete in this genome):
1. L-Glutamate => N-Acetyl-L-glutamate. Acetyl-CoA + L-Glutamate <=> CoA + N-Acetyl-L-glutamate (R00259, EC 2.3.1.1). Catalysed by glutamate N-acetyltransferase / amino-acid N-acetyltransferase: argJ (CKL_1554).
2. N-Acetyl-L-glutamate => N-Acetyl-L-glutamate 5-phosphate. ATP + N-Acetyl-L-glutamate <=> ADP + N-Acetyl-L-glutamate 5-phosphate (R02649, EC 2.7.2.8). Catalysed by acetylglutamate kinase: argB (CKL_1555).
3. N-Acetyl-L-glutamate 5-phosphate => N-Acetyl-L-glutamate 5-semialdehyde. N-Acetyl-L-glutamate 5-semialdehyde + Orthophosphate + NADP+ <=> N-Acetyl-L-glutamate 5-phosphate + NADPH + H+ (R03443, EC 1.2.1.38). Catalysed by N-acetyl-gamma-glutamyl-phosphate reductase: argC (CKL_1553).
4. N-Acetyl-L-glutamate 5-semialdehyde => N-Acetylornithine. N-Acetylornithine + 2-Oxoglutarate <=> N-Acetyl-L-glutamate 5-semialdehyde + L-Glutamate (R02283, EC 2.6.1.11). Catalysed by acetylornithine/N-succinyldiaminopimelate aminotransferase: argD (CKL_1556).
5. N-Acetylornithine <=> L-Ornithine. N-Acetylornithine + L-Glutamate <=> L-Ornithine + N-Acetyl-L-glutamate (R02282, EC 2.3.1.35). Catalysed by glutamate N-acetyltransferase / amino-acid N-acetyltransferase: argJ.

Arginine biosynthesis, ornithine => arginine (module M00844, complete in this genome):
1. Carbamoyl phosphate + L-Ornithine => L-Citrulline. Carbamoyl phosphate + L-Ornithine <=> Orthophosphate + L-Citrulline (R01398, EC 2.1.3.3). Catalysed by ornithine carbamoyltransferase: argF (CKL_2376).
2. L-Citrulline + L-Aspartate => N-(L-Arginino)succinate. ATP + L-Citrulline + L-Aspartate <=> AMP + Diphosphate + N-(L-Arginino)succinate (R01954, EC 6.3.4.5). Catalysed by argininosuccinate synthase: argG (CKL_0981).
3. N-(L-Arginino)succinate => L-Arginine + Fumarate. N-(L-Arginino)succinate <=> Fumarate + L-Arginine (R01086, EC 4.3.2.1). Catalysed by argininosuccinate lyase: argH (CKL_0982).

Ornithine-ammonia cycle (module M00978, partly present):
1. Ammonia => L-Glutamine. ATP + L-Glutamate + Ammonia <=> ADP + Orthophosphate + L-Glutamine (R00253, EC 6.3.1.2). Catalysed by glutamine synthetase: glnA (CKL_0130).
2. L-Glutamine => Carbamoyl phosphate. 2 ATP + L-Glutamine + HCO3- + H2O <=> 2 ADP + Orthophosphate + L-Glutamate + Carbamoyl phosphate (R00575, EC 6.3.5.5). Catalysed by carbamoyl-phosphate synthase large subunit: carB1 (CKL_0650), carB2 (CKL_2374); carbamoyl-phosphate synthase small subunit: carA1 (CKL_0649), carA2 (CKL_2375).
3. Carbamoyl phosphate => L-Citrulline. Reaction R01398 (argF), as in step 1 of module M00844.
4. L-Citrulline => N-(L-Arginino)succinate. Reaction R01954 (argG), as in step 2 of module M00844.
5. N-(L-Arginino)succinate => L-Arginine. Reaction R01086 (argH), as in step 3 of module M00844.
6. L-Arginine => CO2 + Ammonia. Reaction R13308. No gene is listed for this step.

Further reactions:
- L-Glutamate <=> Ammonia. L-Glutamate + NADP+ + H2O <=> 2-Oxoglutarate + Ammonia + NADPH + H+ (R00248, EC 1.4.1.4). Catalysed by glutamate dehydrogenase (NADP+): gdh (CKL_3050).
- L-Glutamine => Ammonia. L-Glutamine + H2O <=> L-Glutamate + Ammonia (R00256, EC 6.3.5.5). Catalysed by carbamoyl-phosphate synthase large subunit: carB1, carB2; carbamoyl-phosphate synthase small subunit: carA1, carA2.
- 2-Oxoglutarate => L-Glutamate. L-Aspartate + 2-Oxoglutarate <=> Oxaloacetate + L-Glutamate (R00355, EC 2.6.1.1). Catalysed by aspartate aminotransferase: aspC2 (CKL_1451), aspC3 (CKL_1570); aspartate aminotransferase: aspC1 (CKL_0889).

Modules complete in this genome:
- Ornithine biosynthesis, glutamate => ornithine (M00028)
- Arginine biosynthesis, ornithine => arginine (M00844)
